Glyoxylate cycle in Martelella alba

Class: Carbohydrate metabolism. Proteins placed by automatic annotation (unreviewed entries).

Sub-pathway: (S)-malate from isocitrate
Step 2 of 2: malate synthase (EC 2.3.3.9). Genes: glcB (FJU08_06205, A0A506UGV8)
  glyoxylate + acetyl-CoA + H2O = (S)-malate + CoA + H(+) [RHEA:18181]
